A KEGG organism pathway
Organism: Symphalangus syndactylus (siamang) (Eukaryotes > Animals > Mammals > Primates)
Projected from a reference pathway through KEGG orthologs, so not all of it need apply to this organism.

[Interactions and regulation (reference wiring, genes placed by orthology)]
- DCHS1 indirectly activates the complex of WWC1 + NF2 + FRMD1/FRMD6.
- RASSF1 activates STK3.
- STK3 activates LATS2/LATS1 and MOB1A/MOB1B by phosphorylation.
- LATS2/LATS1 inhibits YAP1/WWTR1 by phosphorylation.
- RASSF6 inhibits STK3.
- FAT4 indirectly activates the complex of WWC1 + NF2 + FRMD1/FRMD6.
- CSNK1E indirectly activates the complex of WWC1 + NF2 + FRMD1/FRMD6.
- WWC1 indirectly activates the complex of SAV1 + STK3.
- RASSF2/RASSF4 inhibits STK3.
- LATS2/LATS1 inhibits YAP1 by phosphorylation.
- WTIP/LIMD1/AJUBA inhibits SAV1 and LATS2/LATS1.
- YAP1/WWTR1 binds TEAD2 group (TEAD2, TEAD3, TEAD4, TEAD1).
- DCHS1 indirectly activates the complex of WWC1 + NF2.
- FAT4 indirectly activates the complex of WWC1 + NF2.
- CSNK1E indirectly activates the complex of WWC1 + NF2.
- WWC1 indirectly activates the complex of SAV1 + STK3.
- YAP1 binds TEAD2 group.
- LATS2/LATS1 inhibits YAP1.
- PAK1 indirectly activates TEAD2 group.

[Genes]
- PAK1 (129484659): (RefSeq) serine\/threonine-protein kinase PAK 1 isoform X1 [K04409; EC 2.7.11.1]
- STK3 (129486654): serine/threonine kinase 3 [K04412]
- MOB1A (129461702): MOB kinase activator 1 [K06685]
- MOB1B (129492275): MOB kinase activator 1 [K06685]
- LATS2 (129464089): serine/threonine-protein kinase LATS1/2 [K08791; EC 2.7.11.1]
- LATS1 (129475135): serine/threonine-protein kinase LATS1/2 [K08791; EC 2.7.11.1]
- CSNK1E (129467715): casein kinase 1, epsilon [K08960; EC 2.7.11.1]
- TEAD2 (129459881): transcriptional enhancer factor [K09448]
- TEAD3 (129473708): transcriptional enhancer factor [K09448]
- TEAD4 (129483533): transcriptional enhancer factor [K09448]
- TEAD1 (129484398): transcriptional enhancer factor [K09448]
- RASSF1 (129481181): Ras association domain-containing protein 1 [K09850]
- RASSF2 (129474688): Ras association domain-containing protein 2/4 [K09851]
- RASSF4 (129480858): Ras association domain-containing protein 2/4 [K09851]
- RASSF6 (129492258): Ras association domain-containing protein 6 [K09854]
- DCHS1 (129484472): protocadherin-16/23 [K16507]
- FAT4 (129480643): protocadherin Fat 4 [K16669]
- WTIP (129460362): LIM domain-containing protein [K16682]
- LIMD1 (129483179): LIM domain-containing protein [K16682]
- AJUBA (129489350): LIM domain-containing protein [K16682]
- NF2 (129468229): merlin [K16684]
- WWC1 (129486040): protein KIBRA [K16685]
- SAV1 (129487919): scaffold protein salvador [K16686]
- YAP1 (129479555): transcriptional coactivator YAP1 [K16687]
- WWTR1 (129465595): WW domain-containing transcription regulator protein 1 [K16820]
- FRMD1 (129462467): FERM domain-containing protein 1 [K16821]
- FRMD6 (129487902): FERM domain-containing protein 6 [K16822]

Name of this pathway: Hippo signaling pathway - multiple species - Symphalangus syndactylus (siamang)
KEGG pathway ssyn04392
Class: Environmental Information Processing > Signal transduction

Hippo signaling pathways control diverse aspects of cell proliferation, survival, and morphogenesis in eukaryotes. The core organization of these networks is conserved over a billion years of evolution, with related forms described in animals and fungi. In Drosophila and mammals, Hippo/MST co-operate with Mats/Mob1 and Salvador/WW45 to activate Warts/LATS, which negatively regulates Yorkie/YAP. Yorkie/YAP interact with Scalloped/TEAD to promote gene transcriptions and control organ size through the balance between cell proliferation and apoptosis. In C. elegans, WTS-1 YAP-1 EGL-44 axis is conserved and regulates thermotolerance and healthy lifespan. In S. cerevisiae, the LATS-related Dbf2 or Dbf20 kinase in complex with Mob1 controls mitotic exit and cytokinesis, and the Hippo/MST family of kinases, STE-20, modulates Tec1, the putative yeast TEAD ortholog.
